RNA biosynthesis > RNA polymerase II-dependent transcription > transcription co-activation > MEDIATOR complex > regulatory kinase module > component MED13
Daucus carota, MapMan bin assignment (PLAZA 5.0)

Identifier: 15.3.4.4.4.2
Parent bin: RNA biosynthesis > RNA polymerase II-dependent transcription > transcription co-activation > MEDIATOR complex > regulatory kinase module

Genes assigned to this bin (1):
- DCAR_029576
